One subsystem of EMBL GEMs Clostridium cellulosi, a genome-scale metabolic model of Clostridium cellulosi: 13 reactions and 13 genes.
The model file names no subsystems; reactions are grouped by the subsystem or pathway that their identifiers have in BiGG, VMH, KEGG or MetaCyc, so a group may be only a fragment of its pathway.

1. Aspartate kinase, EC 2.7.2.4
   L-Aspartate + ATP <=> 4-Phospho-L-aspartate + ADP  (cytosol)
   Genes: WP_034835841.1 or WP_045085121.1

2. L-allo-threonine dehydrogenase, EC 1.1.1.381
   L-Allo-threonine + NADP+ <=> L-2-Amino-3-oxobutanoate + H+ + NADPH  (cytosol)

3. Homoserine dehydrogenase (NADPH), EC 1.1.1.3
   L-Homoserine + NADP+ <=> L-Aspartate 4-semialdehyde + H+ + NADPH  (cytosol)
   Genes: WP_045085122.1

4. Dihydrodipicolinate synthase
   L-Aspartate 4-semialdehyde + Pyruvate => 2,3-Dihydrodipicolinate + H+ + 2 H2O  (cytosol)
   Genes: WP_034835835.1

5. Dihydrodipicolinate reductase (NADPH), EC 1.3.1.26
   2,3-Dihydrodipicolinate + H+ + NADPH => NADP+ + 2,3,4,5-Tetrahydrodipicolinate  (cytosol)
   Genes: WP_045085492.1

6. Tetrahydrodipicolinate succinylase, EC 2.3.1.117
   H2O + Succinyl-CoA + 2,3,4,5-Tetrahydrodipicolinate => CoA + N-Succinyl-2-L-amino-6-oxoheptanedioate  (cytosol)

7. Succinyldiaminopimelate transaminase, EC 2.6.1.17
   2-Oxoglutarate + N-Succinyl-LL-2,6-diaminoheptanedioate <=> L-Glutamate + N-Succinyl-2-L-amino-6-oxoheptanedioate  (cytosol)
   Genes: WP_045085739.1

8. Homoserine kinase, EC 2.7.1.39
   ATP + L-Homoserine => ADP + H+ + O-Phospho-L-homoserine  (cytosol)
   Genes: WP_034841091.1

9. Threonine synthase, EC 4.2.3.1
   H2O + O-Phospho-L-homoserine => Phosphate + L-Threonine  (cytosol)
   Genes: WP_034842030.1

10. Succinyl-diaminopimelate desuccinylase, EC 3.5.1.18
   H2O + N-Succinyl-LL-2,6-diaminoheptanedioate => LL-2,6-Diaminoheptanedioate + Succinate  (cytosol)
   Genes: WP_045085685.1

11. Diaminopimelate epimerase, EC 5.1.1.7
   LL-2,6-Diaminoheptanedioate <=> Meso-2,6-Diaminoheptanedioate  (cytosol)
   Genes: WP_034840933.1

12. Diaminopimelate decarboxylase, EC 4.1.1.20
   Meso-2,6-Diaminoheptanedioate + H+ => CO2 + L-Lysine  (cytosol)
   Genes: WP_045085514.1

13. Lysine decarboxylase, EC 4.1.1.18
   H+ + L-Lysine => 1,5-Diaminopentane + CO2  (cytosol)
   Genes: WP_034836634.1 or WP_084228714.1

Subsystem: Threonine and Lysine Metabolism